L-cysteine biosynthesis in Lynx canadensis

Class: Amino-acid biosynthesis. Proteins placed by automatic annotation (unreviewed entries).

Sub-pathway: L-cysteine from L-homocysteine and L-serine
Step 1 of 2: cystathionine beta-synthase (EC 4.2.1.22). Genes: CBS (A0A667G8D3)
  L-homocysteine + L-serine = L,L-cystathionine + H2O [RHEA:10112]
Step 2 of 2: cystathionine gamma-lyase (EC 4.4.1.1); homocysteine desulfhydrase (EC 4.4.1.2). Genes: CTH (A0A667GMH0)
  L,L-cystathionine + H2O = 2-oxobutanoate + L-cysteine + NH4(+) [RHEA:14005]
  L-homocysteine + H2O = 2-oxobutanoate + hydrogen sulfide + NH4(+) + H(+) [RHEA:14501]
  L-cysteine + H2O = hydrogen sulfide + pyruvate + NH4(+) + H(+) [RHEA:24931]
  L-homoserine = 2-oxobutanoate + NH4(+) [RHEA:24923]
  L-selenocystathionine + H2O = L-selenocysteine + 2-oxobutanoate + NH4(+) [RHEA:31151]
Step 2 of 2: cystathionine gamma-lyase (EC 4.4.1.1); homocysteine desulfhydrase (EC 4.4.1.2). Genes: CTH (A0A667H2P9)
  L,L-cystathionine + H2O = 2-oxobutanoate + L-cysteine + NH4(+) [RHEA:14005]
  L-cysteine + H2O = hydrogen sulfide + pyruvate + NH4(+) + H(+) [RHEA:24931]
  L-homoserine = 2-oxobutanoate + NH4(+) [RHEA:24923]
  L-homocysteine + H2O = 2-oxobutanoate + hydrogen sulfide + NH4(+) + H(+) [RHEA:14501]
  L-selenocystathionine + H2O = L-selenocysteine + 2-oxobutanoate + NH4(+) [RHEA:31151]
